Organism: Tautonia sociabilis. Proteins placed by automatic annotation (unreviewed entries).

Sub-pathway: ADP-L-glycero-beta-D-manno-heptose from D-glycero-beta-D-manno-heptose 7-phosphate
Step 3 of 4: D-glycero-beta-D-manno-heptose 1-phosphate adenylyltransferase (EC 2.7.7.70); D-glycero-beta-D-manno-heptose-7-phosphate kinase (EC 2.7.1.167). Genes: rfaE2 (TsocGM_15455, A0A432MI57)
  D-glycero-beta-D-manno-heptose 1-phosphate + ATP + H(+) = ADP-D-glycero-beta-D-manno-heptose + diphosphate [RHEA:27465]
  D-glycero-beta-D-manno-heptose 7-phosphate + ATP = D-glycero-beta-D-manno-heptose 1,7-bisphosphate + ADP + H(+) [RHEA:27473]
Step 4 of 4: ADP-glyceromanno-heptose 6-epimerase (EC 5.1.3.20). Genes: rfaD (TsocGM_15450, A0A432MHQ5)
  ADP-D-glycero-beta-D-manno-heptose = ADP-L-glycero-beta-D-manno-heptose [RHEA:17577]

Pathway: ADP-L-glycero-beta-D-manno-heptose biosynthesis (nucleotide-sugar biosynthesis) in Tautonia sociabilis.
